Organism: Falsochrobactrum shanghaiense. Proteins placed by automatic annotation (unreviewed entries).

Sub-pathway: 3-deoxy-D-manno-octulosonate from D-ribulose 5-phosphate
Step 2 of 3: 3-deoxy-8-phosphooctulonate synthase (EC 2.5.1.55). Genes: kdsA (DKP76_08700, A0A316J8K2)
  D-arabinose 5-phosphate + phosphoenolpyruvate + H2O = 3-deoxy-alpha-D-manno-2-octulosonate-8-phosphate + phosphate [RHEA:14053]

Pathway: 3-deoxy-D-manno-octulosonate biosynthesis (carbohydrate biosynthesis) in Falsochrobactrum shanghaiense.
